O-Antigen repeat unit biosynthesis - Chryseobacterium scophthalmum
KEGG pathway csco00542
Organism: Chryseobacterium scophthalmum (Prokaryotes > Bacteria > Bacteroidota > Chryseobacterium)
Projected from a reference pathway through KEGG orthologs, so not all of it need apply to this organism.
Only part of this genome's gene assignments is listed here.
Class: Metabolism > Glycan biosynthesis and metabolism

O-antigen is a repetitive glycan polymer synthesized as the most variable part in the lipopolysaccharide (LPS) biosynthesis (map00541). Structural diversity of O-antigen repeat units results from genetic diversity as summarized here for completely sequenced Escherichia coli genomes, many of which are for pathogenic strains.

## Genes
* ACLB9Y_19585: glycosyltransferase family 4 protein [K02851; EC 2.7.8.33, 2.7.8.35]
